MapMan bin: Photosynthesis > photorespiration > hydroxypyruvate reductase activities > peroxisomal hydroxypyruvate reductase (HPR1)
Species: Fragaria vesca
Database: MapMan bin assignment (PLAZA 5.0)
Identifier: 1.3.6.1
Parent bin: Photosynthesis > photorespiration > hydroxypyruvate reductase activities

Genes assigned to this bin (1):
- FvH4_5g30340
